Sterol Biosynthesis in Lactobacillus oryzae JCM 18671 SG293
Subsystem of EMBL GEMs Lactobacillus oryzae JCM 18671 SG293, a genome-scale metabolic model of Lactobacillus oryzae JCM 18671 SG293. It holds 6 reactions and 3 genes.
The model file names no subsystems; reactions are grouped by the subsystem or pathway that their identifiers have in BiGG, VMH, KEGG or MetaCyc, so a group may be only a fragment of its pathway.

- ATP + R Mevalonate => ADP + H+ + R 5 Phosphomevalonate in the cytosol. Mevalonate kinase  atp (EC 2.7.1.36), encoded by WP_081919900.1.
- ATP + R 5 Phosphomevalonate => ADP + R 5 Diphosphomevalonate in the cytosol. Phosphomevalonate kinase (EC 2.7.4.2), encoded by WP_034527718.1.
- ATP + R 5 Diphosphomevalonate => ADP + CO2 + Isopentenyl diphosphate + Phosphate in the cytosol. Diphosphomevalonate decarboxylase (EC 4.1.1.33), encoded by WP_034527716.1.
- CTP + R Mevalonate => CDP + H+ + R 5 Phosphomevalonate in the cytosol. Mevalonate kinase  ctp (EC 2.7.1.36), encoded by WP_081919900.1.
- GTP + R Mevalonate => GDP + H+ + R 5 Phosphomevalonate in the cytosol. Mevalonate kinase  gtp (EC 2.7.1.36), encoded by WP_081919900.1.
- UTP + R Mevalonate => H+ + UDP + R 5 Phosphomevalonate in the cytosol. Mevalonate kinase  utp (EC 2.7.1.36), encoded by WP_081919900.1.